Organism: Dyadobacter frigoris. Proteins placed by automatic annotation (unreviewed entries).

Member: 6-carboxytetrahydropterin synthase (EC 4.1.2.50). Genes: FDK13_30215 (A0A4U6CT06), FDK13_25890 (A0A4U6CZC7)
  7,8-dihydroneopterin 3'-triphosphate + H2O = 6-carboxy-5,6,7,8-tetrahydropterin + triphosphate + acetaldehyde + 2 H(+) [RHEA:27966]
Member: 7-carboxy-7-deazaguanine synthase (EC 4.3.99.3). Genes: queE (FDK13_10825, A0A4U6D5F0)
  6-carboxy-5,6,7,8-tetrahydropterin + H(+) = 7-carboxy-7-carbaguanine + NH4(+) [RHEA:27974]

Pathway: 7-cyano-7-deazaguanine biosynthesis (purine metabolism) in Dyadobacter frigoris.
